evm.TU.supercontig_126.49 targets
Carica papaya, PlantRegMap

Method: promoter motif matches that lie in conserved elements or pass the FunTFBS conservation filter

Targets with a functional binding site (FunTFBS) (11):
evm.TU.supercontig_19.101, evm.TU.supercontig_9.7, evm.TU.supercontig_32.135, evm.TU.supercontig_12.223, evm.TU.supercontig_6.176, gevm.TU.contig_27573.2, evm.TU.supercontig_13.8, evm.TU.supercontig_2611.1, evm.TU.supercontig_1467.3, evm.TU.supercontig_36.148, evm.TU.supercontig_36.195

Targets with a motif in a conserved element (67):
evm.TU.supercontig_184.33 evm.TU.supercontig_16.168 evm.TU.supercontig_135.36 evm.TU.supercontig_28.103 evm.TU.supercontig_65.147 evm.TU.supercontig_11.77 evm.TU.supercontig_179.53 evm.TU.supercontig_73.18 evm.TU.supercontig_212.3 evm.TU.supercontig_114.41 evm.TU.supercontig_49.24 evm.TU.supercontig_10.115 evm.TU.supercontig_18.166 evm.TU.supercontig_72.11 evm.TU.supercontig_352.5 evm.TU.supercontig_49.25 evm.TU.supercontig_21.7 evm.TU.supercontig_69.84 evm.TU.supercontig_7.244 evm.TU.supercontig_81.26 evm.TU.supercontig_145.21 evm.TU.supercontig_115.30 evm.TU.supercontig_64.127 evm.TU.supercontig_39.4 evm.TU.supercontig_17.65
evm.TU.supercontig_19.55 evm.TU.supercontig_13.242 evm.TU.supercontig_245.13 evm.TU.supercontig_115.46 evm.TU.supercontig_862.2 evm.TU.supercontig_9.335 evm.TU.supercontig_254.1 evm.TU.supercontig_37.160 evm.TU.supercontig_180.9 evm.TU.supercontig_28.142 evm.TU.supercontig_4.150 evm.TU.supercontig_211.3 evm.TU.supercontig_198.8 evm.TU.supercontig_1188.1 evm.TU.supercontig_263.26 evm.TU.supercontig_435.5 evm.TU.supercontig_115.45 evm.TU.supercontig_96.8 evm.TU.supercontig_837.2 evm.TU.supercontig_6.95 evm.TU.supercontig_21.2 evm.TU.supercontig_36.100 evm.TU.supercontig_8.137 evm.TU.supercontig_12.305 evm.TU.supercontig_1426.1
evm.TU.supercontig_195.31 evm.TU.supercontig_42.41 evm.TU.supercontig_28.125 evm.TU.supercontig_226.2 evm.TU.supercontig_370.3 evm.TU.supercontig_102.10 evm.TU.supercontig_15.84 evm.TU.supercontig_5.277 evm.TU.supercontig_1367.1 evm.TU.supercontig_117.5 evm.TU.supercontig_62.127 evm.TU.supercontig_1095.2 evm.TU.supercontig_5.173 evm.TU.supercontig_373.8 evm.TU.supercontig_77.1 evm.TU.supercontig_204.1 evm.TU.supercontig_2206.1
